Organism: Zobellia amurskyensis. Proteins placed by automatic annotation (unreviewed entries).

Sub-pathway: L-glutamate 5-semialdehyde from L-glutamate
Step 1 of 2: glutamate 5-kinase (EC 2.7.2.11). Genes: proB (D9O36_03575, A0A7X3D0R9), proB (D9O36_13480, A0A7X3D2V2)
  L-glutamate + ATP = L-glutamyl 5-phosphate + ADP [RHEA:14877]
Step 2 of 2: glutamate-5-semialdehyde dehydrogenase (EC 1.2.1.41). Genes: proA (D9O36_03570, A0A7X3D0A9), proA (D9O36_13475, A0A7X3D2P9)
  L-glutamate 5-semialdehyde + phosphate + NADP(+) = L-glutamyl 5-phosphate + NADPH + H(+) [RHEA:19541]

Sub-pathway: L-proline from L-glutamate 5-semialdehyde
Step 1 of 1: pyrroline-5-carboxylate reductase (EC 1.5.1.2). Genes: proC (D9O36_13485, A0A7X2ZUZ7)
  L-proline + NAD(+) = (S)-1-pyrroline-5-carboxylate + NADH + 2 H(+) [RHEA:14105]
  L-proline + NADP(+) = (S)-1-pyrroline-5-carboxylate + NADPH + 2 H(+) [RHEA:14109]
Step 1 of 1: pyrroline-5-carboxylate reductase (EC 1.5.1.2). Genes: proC (D9O36_03560, A0A7X2ZR86)
  L-proline + NADP(+) = (S)-1-pyrroline-5-carboxylate + NADPH + 2 H(+) [RHEA:14109]
  L-proline + NAD(+) = (S)-1-pyrroline-5-carboxylate + NADH + 2 H(+) [RHEA:14105]

Not placed at a step:
Other members. Genes: rocD (D9O36_10615, A0A7X2ZTV2)

Pathway: L-proline biosynthesis (amino-acid biosynthesis) in Zobellia amurskyensis.
